Organism: Enterococcus faecalis V583, genome GCF_000007785.1 (Bacilli); 23 of 26 orthologous groups of one pathway present.

- AlaS, Alanyl-tRNA synthetase (COG0013; EC 6.1.1.7): EF_RS06660 (WP_002357736.1, 880 aa)
- AsnS, Aspartyl/asparaginyl-tRNA synthetase (COG0017; EC 6.1.1.22): EF_RS11295 (WP_002376912.1, 450 aa)
- ArgS, Arginyl-tRNA synthetase (COG0018; EC 6.1.1.19): EF_RS11740 (WP_002370456.1, 563 aa)
- AspS, Aspartyl-tRNA synthetase (COG0173; EC 6.1.1.12): EF_RS09400 (WP_002379571.1, 589 aa)
- CysS, Cysteinyl-tRNA synthetase (COG0215; EC 6.1.1.16): EF_RS00205 (WP_010774249.1, 470 aa)
- GatA, Asp-tRNAAsn/Glu-tRNAGln amidotransferase A subunit or related amidase (COG0154; EC 6.3.5.7): EF_RS03480 (WP_002361259.1, 489 aa), EF_RS03530 (WP_002386948.1, 528 aa), EF_RS04920 (WP_002399743.1, 753 aa), EF_RS14150 (WP_002387328.1, 482 aa)
- GatB, Asp-tRNAAsn/Glu-tRNAGln amidotransferase B subunit (COG0064): EF_RS03485 (WP_002358703.1, 476 aa)
- GatC, Asp-tRNAAsn/Glu-tRNAGln amidotransferase C subunit (COG0721): EF_RS03475 (WP_002355569.1, 101 aa)
- GlyS, Glycyl-tRNA synthetase beta subunit (COG0751; EC 6.1.1.14): EF_RS11435 (WP_002359749.1, 694 aa)
- GlyQ, Glycyl-tRNA synthetase alpha subunit (COG0752; EC 6.1.1.14): EF_RS11440 (WP_010706545.1, 302 aa)
- HisS, Histidyl-tRNA synthetase (COG0124; EC 6.1.1.21): EF_RS09405 (WP_002366882.1, 433 aa)
- IleS, Isoleucyl-tRNA synthetase (COG0060; EC 6.1.1.5): EF_RS04775 (WP_002381313.1, 926 aa)
- LeuS, Leucyl-tRNA synthetase (COG0495; EC 6.1.1.4): EF_RS03820 (WP_010706700.1, 804 aa)
- LysU, Lysyl-tRNA synthetase (class II) (COG1190; EC 6.1.1.6): EF_RS01220 (WP_002359372.1, 498 aa)
- MetG, Methionyl-tRNA synthetase (COG0143; EC 6.1.1.10): EF_RS04420 (WP_002355813.1, 669 aa)
- PheS, Phenylalanyl-tRNA synthetase alpha subunit (COG0016; EC 6.1.1.20): EF_RS05385 (WP_002358034.1, 348 aa)
- PheT, Phenylalanyl-tRNA synthetase beta subunit (COG0072; EC 6.1.1.20): EF_RS05390 (WP_002382113.1, 807 aa)
- ProS, Prolyl-tRNA synthetase (COG0442; EC 6.1.1.15): EF_RS11330 (WP_002382780.1, 572 aa)
- SerS, Seryl-tRNA synthetase (COG0172; EC 6.1.1.11): EF_RS00440 (WP_002379253.1, 423 aa), EF_RS15590 (WP_002355965.1, 423 aa)
- TrpS, Tryptophanyl-tRNA synthetase (COG0180; EC 6.1.1.2): EF_RS10660 (WP_002379621.1, 334 aa), EF_RS12700 (WP_002378619.1, 336 aa)
- TyrS, Tyrosyl-tRNA synthetase (COG0162; EC 6.1.1.1): EF_RS03050 (WP_002355444.1, 418 aa), EF_RS08355 (WP_002357324.1, 420 aa)
- ThrS, Threonyl-tRNA synthetase (COG0441; EC 6.1.1.3): EF_RS13530 (WP_002356319.1, 645 aa)
- ValS, Valyl-tRNA synthetase (COG0525; EC 6.1.1.9): EF_RS13895 (WP_002387315.1, 880 aa)
Not found in this genome: GRS1 (COG0423), LysS (COG1384), SepRS (COG2024)

Pathway or system: Aminoacyl-tRNA synthetases.
